A KEGG organism pathway
Organism: Sinocyclocheilus grahami (golden-line barbel) (Eukaryotes > Animals > Fishes > Cypriniformes)
Genes are placed on KEGG's reference pathway by orthology. The organism may not use every step.

Reaction sequence 1
1. Pyruvate + Thiamin diphosphate => 2-(alpha-Hydroxyethyl)thiamine diphosphate. Pyruvate + Thiamin diphosphate <=> 2-(alpha-Hydroxyethyl)thiamine diphosphate + CO2 (R00014, EC 1.2.4.1). Catalysed by pyruvate dehydrogenase E1 component subunit alpha: 107586777, 107592287, 107599948; pyruvate dehydrogenase E1 component subunit beta: 107586915, pdhb (107593072).
2. 2-(alpha-Hydroxyethyl)thiamine diphosphate + Enzyme N6-(lipoyl)lysine <=> [Dihydrolipoyllysine-residue acetyltransferase] S-acetyldihydrolipoyllysine + Thiamin diphosphate (R03270, EC 1.2.4.1). Catalysed by pyruvate dehydrogenase E1 component subunit alpha: 107586777, 107592287, 107599948; pyruvate dehydrogenase E1 component subunit beta: 107586915, pdhb.
3. [Dihydrolipoyllysine-residue acetyltransferase] S-acetyldihydrolipoyllysine <=> Acetyl-CoA + Enzyme N6-(dihydrolipoyl)lysine. Acetyl-CoA + Enzyme N6-(dihydrolipoyl)lysine <=> CoA + [Dihydrolipoyllysine-residue acetyltransferase] S-acetyldihydrolipoyllysine (R02569, EC 2.3.1.12). Catalysed by pyruvate dehydrogenase E2 component (dihydrolipoyllysine-residue acetyltransferase): dlat (107551651), 107603285.
* Alternative to steps 1-3: Pyruvate => Acetyl-CoA. Pyruvate + CoA + NAD+ <=> Acetyl-CoA + CO2 + NADH + H+ (R00209, EC 1.2.1.104). Catalysed by pyruvate dehydrogenase E1 component subunit alpha: 107586777, 107592287, 107599948; pyruvate dehydrogenase E1 component subunit beta: 107586915, pdhb; dihydrolipoyl dehydrogenase: 107575708, 107576250, 107598889; pyruvate dehydrogenase E2 component (dihydrolipoyllysine-residue acetyltransferase): dlat, 107603285.
4. Enzyme N6-(dihydrolipoyl)lysine <=> Enzyme N6-(lipoyl)lysine. Enzyme N6-(dihydrolipoyl)lysine + NAD+ <=> Enzyme N6-(lipoyl)lysine + NADH + H+ (R07618, EC 1.8.1.4). Catalysed by dihydrolipoyl dehydrogenase: 107575708, 107576250, 107598889.

Further reactions
* (S)-Malate <=> Pyruvate + CO2. (S)-Malate + NADP+ <=> Pyruvate + CO2 + NADPH + H+ (R00216, EC 1.1.1.40). Catalysed by malate dehydrogenase (oxaloacetate-decarboxylating)(NADP+): 107587764, me3 (107595810), 107597132, 107597567.
* Oxaloacetate <=> (S)-Malate. (S)-Malate + NAD+ <=> Oxaloacetate + NADH + H+ (R00342, EC 1.1.1.37). Catalysed by malate dehydrogenase: 107577772, 107583187, mdh1ab (107583563), 107594420; malate dehydrogenase: 107577591, mdh2 (107588934).
* Phosphoenolpyruvate => Pyruvate. ATP + Pyruvate <=> ADP + Phosphoenolpyruvate (R00200, EC 2.7.1.40). Catalysed by pyruvate kinase: 107553360, 107570801, 107573699, pkma (107595343), 107598826.
* Acetyl phosphate => Acetate. Acetyl phosphate + H2O <=> Acetate + Orthophosphate (R00317, EC 3.6.1.7). Catalysed by acylphosphatase: acyp2 (107557421), acyp1 (107589769).
* Acetyl-CoA => Acetate. Acetyl-CoA + H2O <=> CoA + Acetate (R00227, EC 3.1.2.1). Catalysed by acetyl-CoA hydrolase: 107588978.
* Acetate <=> Acetyl adenylate. ATP + Acetate <=> Diphosphate + Acetyl adenylate (R00316, EC 6.2.1.1). Catalysed by acetyl-CoA synthetase: 107551550, 107559859, acss2l (107569626), 107582826, 107590870, 107596269.
* Acetyl adenylate <=> Acetyl-CoA. Acetyl adenylate + CoA <=> AMP + Acetyl-CoA (R00236, EC 6.2.1.1). Catalysed by acetyl-CoA synthetase: 107551550, 107559859, acss2l, 107582826, 107590870, 107596269.
* Acetyl-CoA => Acetoacetyl-CoA. 2 Acetyl-CoA <=> CoA + Acetoacetyl-CoA (R00238, EC 2.3.1.9). Catalysed by acetyl-CoA C-acetyltransferase: 107549121, 107565255, acat1 (107583377), 107601581.
* (S)-Malate <=> Pyruvate. (S)-Malate + NAD+ <=> Pyruvate + CO2 + NADH + H+ (R00214, EC 1.1.1.38). Catalysed by malate dehydrogenase (oxaloacetate-decarboxylating): 107557577, me2 (107594548).
* Pyruvate => Oxaloacetate. ATP + Pyruvate + HCO3- <=> ADP + Orthophosphate + Oxaloacetate (R00344, EC 6.4.1.1). Catalysed by pyruvate carboxylase: pcxa (107548233), 107559404, 107575801, pcxb (107583287).
* Acetyl-CoA => Malonyl-CoA. ATP + Acetyl-CoA + HCO3- <=> ADP + Orthophosphate + Malonyl-CoA (R00742, EC 6.4.1.2). Catalysed by acetyl-CoA carboxylase / biotin carboxylase 2: acacb (107597297); acetyl-CoA carboxylase / biotin carboxylase 1: 107600590.
* (R)-Lactate => Pyruvate. (R)-Lactate + 2 Ferricytochrome c <=> Pyruvate + 2 Ferrocytochrome c + 2 H+ (R00197, EC 1.1.2.4). Catalysed by D-lactate dehydrogenase (cytochrome): ldhd (107571975).
* Phosphoenolpyruvate => Pyruvate. Nucleoside triphosphate + Pyruvate <=> NDP + Phosphoenolpyruvate (R02320, EC 2.7.1.40). Catalysed by pyruvate kinase: 107553360, 107570801, 107573699, pkma, 107598826.
* Oxaloacetate <=> Phosphoenolpyruvate. GTP + Oxaloacetate <=> GDP + Phosphoenolpyruvate + CO2 (R00431, EC 4.1.1.32). Catalysed by phosphoenolpyruvate carboxykinase (GTP): 107560258, pck1 (107564839), 107589937.
* Oxaloacetate <=> Phosphoenolpyruvate. ITP + Oxaloacetate <=> IDP + Phosphoenolpyruvate + CO2 (R00726, EC 4.1.1.32). Catalysed by phosphoenolpyruvate carboxykinase (GTP): 107560258, pck1, 107589937.
* (S)-Malate <=> Fumarate. (S)-Malate <=> Fumarate + H2O (R01082, EC 4.2.1.2). Catalysed by fumarate hydratase, class II: 107595190, fh (107597754).
* (S)-Lactate <=> Pyruvate. (S)-Lactate + NAD+ <=> Pyruvate + NADH + H+ (R00703, EC 1.1.1.27). Catalysed by L-lactate dehydrogenase: ldhbb (107551416), 107558315, 107562837, 107586539, 107589975.
* Ethanol <=> Acetaldehyde. Ethanol + NADP+ <=> Acetaldehyde + NADPH + H+ (R00746, EC 1.1.1.2). Catalysed by alcohol dehydrogenase (NADP+): 107551020, akr1a1b (107594612), 107602015.
* Acetaldehyde <=> Acetate. Acetaldehyde + NAD+ + H2O <=> Acetate + NADH + H+ (R00710, EC 1.2.1.3). Catalysed by aldehyde dehydrogenase (NAD+): aldh2 (107548528), aldh3a2b (107581929), 107583027, aldh3a2a (107586255), 107587226, 107597555; aldehyde dehydrogenase family 9 member A1: aldh9a1a.1 (107549103), 107585917, aldh9a1b (107593789); aldehyde dehydrogenase family 7 member A1: aldh7a1 (107573911).
* Ethanol <=> Acetaldehyde. Ethanol + NAD+ <=> Acetaldehyde + NADH + H+ (R00754, EC 1.1.1.1). Catalysed by S-(hydroxymethyl)glutathione dehydrogenase / alcohol dehydrogenase: 107554447, 107556900, 107570448, 107585225, adh5 (107586060), 107602555, adh5l (107602563).
* (R)-S-Lactoylglutathione => (R)-Lactate. (R)-S-Lactoylglutathione + H2O <=> Glutathione + (R)-Lactate (R01736, EC 3.1.2.6). Catalysed by hydroxyacylglutathione hydrolase: 107555663, hagh (107586173).
* (R)-Lactaldehyde <=> Methylglyoxal. (R)-Lactaldehyde + NAD+ <=> Methylglyoxal + NADH + H+ (R02527, EC 1.1.1.79). Catalysed by glyoxylate/hydroxypyruvate reductase: 107550900, grhpr (107551557), 107591546, 107601456.
* (R)-S-Lactoylglutathione <=> Methylglyoxal. (R)-S-Lactoylglutathione <=> Glutathione + Methylglyoxal (R02530, EC 4.4.1.5). Catalysed by lactoylglutathione lyase: 107561758, 107566510.

This pathway is Pyruvate metabolism - Sinocyclocheilus grahami (golden-line barbel).
KEGG pathway sgh00620
Class: Metabolism > Carbohydrate metabolism

Modules complete in this genome
* Pyruvate oxidation, pyruvate => acetyl-CoA (M00307)
